Purine nucleoside salvage in Aphanomyces astaci

Class: Purine metabolism. Proteins placed by automatic annotation (unreviewed entries).

Other members. Genes: B5M09_006114 (W4G4A9), B5M09_004782 (W4GCZ9)
